Predicted complex CD48-CTHRC1-GPR107-NXPH1 and others
Organism: Homo sapiens
Complex Portal accession: CPX-24026

Components:
NXPH2 (Neurexophilin-2, UniProt O95156)
CD48 (CD48 antigen, UniProt P09326)
NXPH1 (Neurexophilin-1, UniProt P58417)
SP3 (Transcription factor Sp3, UniProt Q02447)
PCDH1 (Protocadherin-1, UniProt Q08174)
GPR107 (Protein GPR107, UniProt Q5VW38)
CTHRC1 (Collagen triple helix repeat-containing protein 1, UniProt Q96CG8)

hu.MAP: huMAP3_11041.1
Evidence: machine learning method evidence used in automatic assertion (ECO:0008004)